Lipoate biosynthesis in Serinicoccus hydrothermalis JLT9

Genome GCF_001685415.1 (Actinomycetota); 2 of 3 orthologous groups present.

- LipA, Lipoate synthase (COG0320; EC 2.8.1.8): SGUI_RS04340 (WP_066636743.1, 350 aa)
  [[Fe-S] cluster scaffold protein carrying a second [4Fe-4S](2+) cluster] + N(6)-octanoyl-L-lysyl-[protein] + 2 oxidized [2Fe-2S]-[ferredoxin] + 2 S-adenosyl-L-methionine + 4 H(+) = [[Fe-S] cluster scaffold protein] + N(6)-[(R)-dihydrolipoyl]-L-lysyl-[protein] + 4 Fe(3+) + 2 hydrogen sulfide + 2 5'-deoxyadenosine + 2 L-methionine + 2 reduced [2Fe-2S]-[ferredoxin]
- LipB, Lipoate-protein ligase B (COG0321; EC 2.3.1.181): SGUI_RS04325 (WP_066636735.1, 230 aa)
  octanoyl-[ACP] + L-lysyl-[protein] = N(6)-octanoyl-L-lysyl-[protein] + holo-[ACP] + H(+)
Not found in this genome: LplA (COG0095)
